Phospholipid metabolism in Brevibacillus fortis

Class: Lipid metabolism. Proteins placed by automatic annotation (unreviewed entries).

Member: acyl phosphate:glycerol-3-phosphate acyltransferase (EC 2.3.1.275). Genes: plsY (C7R93_03800, A0A2P7VKP4)
  an acyl phosphate + sn-glycerol 3-phosphate = a 1-acyl-sn-glycero-3-phosphate + phosphate [RHEA:34075]
Member: phosphate acyltransferase (EC 2.3.1.274). Genes: plsX (C7R93_11070, A0A2P7VBW4)
  a fatty acyl-[ACP] + phosphate = an acyl phosphate + holo-[ACP] [RHEA:42292]
